Urea degradation in Halorubrum saccharovorum

Class: Nitrogen metabolism. Proteins placed by automatic annotation (unreviewed entries).

Sub-pathway: CO(2) and NH(3) from urea (urease route)
Step 1 of 1: urease (EC 3.5.1.5). Genes: ureC (FK85_26875, A0A0F8BHF5), ureB (FK85_26880, A0A0F8D5Q3)
  urea + 2 H2O + H(+) = hydrogencarbonate + 2 NH4(+) [RHEA:20557]
